Biotin biosynthesis in Acetobacter oryzoeni

Class: Cofactor biosynthesis. Proteins placed by automatic annotation (unreviewed entries).

Sub-pathway: 7,8-diaminononanoate from 8-amino-7-oxononanoate (SAM route)
Step 1 of 1: adenosylmethionine--8-amino-7-oxononanoate transaminase (EC 2.6.1.62). Genes: bioA (EOV40_005005, A0A5B9GNC8)
  (8S)-8-amino-7-oxononanoate + S-adenosyl-L-methionine = S-adenosyl-4-methylsulfanyl-2-oxobutanoate + (7R,8S)-7,8-diammoniononanoate [RHEA:16861]

Sub-pathway: biotin from 7,8-diaminononanoate
Step 1 of 2: dethiobiotin synthase (EC 6.3.3.3). Genes: bioD (EOV40_005020, A0A5B9GG08)
  (7R,8S)-7,8-diammoniononanoate + CO2 + ATP = (4R,5S)-dethiobiotin + ADP + phosphate + 3 H(+) [RHEA:15805]
Step 2 of 2: biotin synthase (EC 2.8.1.6). Genes: bioB (EOV40_005355, A0A5B9GG66)
  (4R,5S)-dethiobiotin + (sulfur carrier)-SH + 2 reduced [2Fe-2S]-[ferredoxin] + 2 S-adenosyl-L-methionine = (sulfur carrier)-H + biotin + 2 5'-deoxyadenosine + 2 L-methionine + 2 oxidized [2Fe-2S]-[ferredoxin] [RHEA:22060]
